Tetrahydrofolate biosynthesis in Blautia hydrogenotrophica DSM 10507

Class: Cofactor biosynthesis. Proteins placed by automatic annotation (unreviewed entries).

Sub-pathway: 2-amino-4-hydroxy-6-hydroxymethyl-7,8-dihydropteridine diphosphate from 7,8-dihydroneopterin triphosphate
Step 4 of 4: 2-amino-4-hydroxy-6-hydroxymethyldihydropteridine diphosphokinase (EC 2.7.6.3); dihydroneopterin aldolase (EC 4.1.2.25). Genes: RUMHYD_03040 (C0CQ87)
  6-hydroxymethyl-7,8-dihydropterin + ATP = (7,8-dihydropterin-6-yl)methyl diphosphate + AMP + H(+) [RHEA:11412]
  7,8-dihydroneopterin = 6-hydroxymethyl-7,8-dihydropterin + glycolaldehyde [RHEA:10540]

Sub-pathway: 7,8-dihydrofolate from 2-amino-4-hydroxy-6-hydroxymethyl-7,8-dihydropteridine diphosphate and 4-aminobenzoate
Step 1 of 2: dihydropteroate synthase (EC 2.5.1.15). Genes: RUMHYD_03038 (C0CQ85)
  (7,8-dihydropterin-6-yl)methyl diphosphate + 4-aminobenzoate = 7,8-dihydropteroate + diphosphate [RHEA:19949]

Sub-pathway: 5,6,7,8-tetrahydrofolate from 7,8-dihydrofolate
Step 1 of 1: dihydrofolate reductase (EC 1.5.1.3). Genes: RUMHYD_00850 (C0CJ33)
  (6S)-5,6,7,8-tetrahydrofolate + NADP(+) = 7,8-dihydrofolate + NADPH + H(+) [RHEA:15009]
